EMBL GEMs Thermoanaerobaculum aquaticum MP 01: Threonine and Lysine Metabolism
Organism: Thermoanaerobaculum aquaticum MP 01
9 reactions and 2 genes.
The model file names no subsystems; reactions are grouped by the subsystem or pathway that their identifiers have in BiGG, VMH, KEGG or MetaCyc, so a group may be only a fragment of its pathway.

reaction | equation | compartment | EC | gene rule | PMID
ASPK: Aspartate kinase | L-Aspartate + ATP <-> 4-Phospho-L-aspartate + ADP | cytosol | 2.7.2.4 | - | -
ASAD: Aspartate-semialdehyde dehydrogenase | L-Aspartate 4-semialdehyde + NADP+ + Phosphate <-> 4-Phospho-L-aspartate + H+ + NADPH | cytosol | 1.2.1.11 | - | -
ATHRDHr: L-allo-threonine dehydrogenase | L-Allo-threonine + NADP+ <-> L-2-Amino-3-oxobutanoate + H+ + NADPH | cytosol | 1.1.1.381 | - | -
HSDy: Homoserine dehydrogenase (NADPH) | L-Homoserine + NADP+ <-> L-Aspartate 4-semialdehyde + H+ + NADPH | cytosol | 1.1.1.3 | WP_038046675.1 | -
DHDPS: Dihydrodipicolinate synthase | L-Aspartate 4-semialdehyde + Pyruvate -> 2,3-Dihydrodipicolinate + H+ + 2 H2O | cytosol | - | - | -
SDPDS: Succinyl-diaminopimelate desuccinylase | H2O + N-Succinyl-LL-2,6-diaminoheptanedioate -> LL-2,6-Diaminoheptanedioate + Succinate | cytosol | 3.5.1.18 | - | -
DAPE: Diaminopimelate epimerase | LL-2,6-Diaminoheptanedioate <-> Meso-2,6-Diaminoheptanedioate | cytosol | 5.1.1.7 | WP_053334705.1 | -
SDPTA: Succinyldiaminopimelate transaminase | 2-Oxoglutarate + N-Succinyl-LL-2,6-diaminoheptanedioate <-> L-Glutamate + N-Succinyl-2-L-amino-6-oxoheptanedioate | cytosol | 2.6.1.17 | - | -
THDPS: Tetrahydrodipicolinate succinylase | H2O + Succinyl-CoA + 2,3,4,5-Tetrahydrodipicolinate -> CoA + N-Succinyl-2-L-amino-6-oxoheptanedioate | cytosol | 2.3.1.117 | - | -